# Cysteine and methionine metabolism - Pseudofrankia inefficax
KEGG pathway fri00270
Organism: Pseudofrankia inefficax (Prokaryotes > Bacteria > Actinomycetota > Pseudofrankia)
The steps and any description are KEGG's general ones. This genome's genes are matched to them by orthology.
Class: Metabolism > Amino acid metabolism

Methionine degradation (module M00035, complete in this genome)
1) L-Methionine => S-Adenosyl-L-methionine. Orthophosphate + Diphosphate + S-Adenosyl-L-methionine <=> ATP + L-Methionine + H2O (R00177, EC 2.5.1.6). Catalysed by S-adenosylmethionine synthetase: FraEuI1c_1688, FraEuI1c_3573.
2) S-Adenosyl-L-methionine => S-Adenosyl-L-homocysteine. S-Adenosyl-L-methionine + DNA cytosine <=> S-Adenosyl-L-homocysteine + 5-Methylcytosine in DNA (R04858, EC 2.1.1.37). Catalysed by DNA (cytosine-5)-methyltransferase 1: FraEuI1c_5837, FraEuI1c_6953, FraEuI1c_7149, FraEuI1c_6846.
3) S-Adenosyl-L-homocysteine => L-Homocysteine. S-Adenosyl-L-homocysteine + H2O <=> Adenosine + L-Homocysteine (R00192, EC 3.13.2.1). Catalysed by adenosylhomocysteinase: FraEuI1c_6056, FraEuI1c_4633, FraEuI1c_0067.
4) L-Serine + L-Homocysteine => L-Cystathionine. L-Serine + L-Homocysteine <=> L-Cystathionine + H2O (R01290, EC 4.2.1.22). Catalysed by cystathionine beta-synthase: FraEuI1c_6723.

Methionine biosynthesis, aspartate => homoserine => methionine (module M00017, partly present)
1) L-Aspartate => 4-Phospho-L-aspartate. ATP + L-Aspartate <=> ADP + 4-Phospho-L-aspartate (R00480, EC 2.7.2.4). Catalysed by aspartate kinase: FraEuI1c_6876.
2) 4-Phospho-L-aspartate => L-Aspartate 4-semialdehyde. L-Aspartate 4-semialdehyde + Orthophosphate + NADP+ <=> 4-Phospho-L-aspartate + NADPH + H+ (R02291, EC 1.2.1.11). Catalysed by aspartate-semialdehyde dehydrogenase: FraEuI1c_6877.
3) L-Aspartate 4-semialdehyde <=> L-Homoserine. L-Homoserine + NAD+ <=> L-Aspartate 4-semialdehyde + NADH + H+ (R01773, EC 1.1.1.3). Catalysed by homoserine dehydrogenase: FraEuI1c_0923. Alternatively: L-Homoserine + NADP+ <=> L-Aspartate 4-semialdehyde + NADPH + H+ (R01775, EC 1.1.1.3). Catalysed by homoserine dehydrogenase: FraEuI1c_0923.
4) L-Homoserine <=> O-Succinyl-L-homoserine. Succinyl-CoA + L-Homoserine <=> CoA + O-Succinyl-L-homoserine (R01777, EC 2.3.1.46). Catalysed by homoserine O-acetyltransferase/O-succinyltransferase: FraEuI1c_4696.
5) O-Succinyl-L-homoserine => L-Cystathionine. O-Succinyl-L-homoserine + L-Cysteine <=> L-Cystathionine + Succinate (R03260, EC 2.5.1.48). Catalysed by cystathionine gamma-synthase: FraEuI1c_6724.
6) From the product of step 3: L-Homoserine => O-Phospho-L-homoserine. ATP + L-Homoserine <=> ADP + O-Phospho-L-homoserine (R01771, EC 2.7.1.39). Catalysed by homoserine kinase: FraEuI1c_0925.
7) O-Phospho-L-homoserine => L-Cystathionine. Reaction R13363. No gene is listed for this step.
8) L-Cystathionine => L-Homocysteine. Reaction R01286. No gene is listed for this step.
9) L-Homocysteine => L-Methionine. 5-Methyltetrahydrofolate + L-Homocysteine <=> Tetrahydrofolate + L-Methionine (R00946, EC 2.1.1.13). Catalysed by 5-methyltetrahydrofolate--homocysteine methyltransferase: FraEuI1c_2999.

Further reactions
5'-Methylthioadenosine => S-Methyl-5-thio-D-ribose 1-phosphate. 5'-Methylthioadenosine + Orthophosphate <=> Adenine + S-Methyl-5-thio-D-ribose 1-phosphate (R01402, EC 2.4.2.28). Catalysed by purine-nucleoside/S-methyl-5'-thioadenosine phosphorylase / adenosine deaminase: FraEuI1c_2377.
S-Methyl-5-thio-D-ribose 1-phosphate <=> S-Methyl-5-thio-D-ribulose 1-phosphate (R04420, EC 5.3.1.23). Catalysed by methylthioribose-1-phosphate isomerase: FraEuI1c_5780.
S-Methyl-5-thio-D-ribulose 1-phosphate => 2,3-Diketo-5-methylthiopentyl-1-phosphate. S-Methyl-5-thio-D-ribulose 1-phosphate <=> 2,3-Diketo-5-methylthiopentyl-1-phosphate + H2O (R07392, EC 4.2.1.109). Catalysed by methylthioribulose-1-phosphate dehydratase: FraEuI1c_5781.
2,3-Diketo-5-methylthiopentyl-1-phosphate => 1,2-Dihydroxy-5-(methylthio)pent-1-en-3-one. 2,3-Diketo-5-methylthiopentyl-1-phosphate + H2O <=> 1,2-Dihydroxy-5-(methylthio)pent-1-en-3-one + Orthophosphate (R07395, EC 3.1.3.77). Catalysed by enolase-phosphatase E1: FraEuI1c_5778.
1,2-Dihydroxy-5-(methylthio)pent-1-en-3-one => 4-Methylthio-2-oxobutanoic acid. 1,2-Dihydroxy-5-(methylthio)pent-1-en-3-one + Oxygen <=> 4-Methylthio-2-oxobutanoic acid + Formate (R07364, EC 1.13.11.54). Catalysed by 1,2-dihydroxy-3-keto-5-methylthiopentene dioxygenase: FraEuI1c_5779.
Methanethiol => L-Methionine. O-Acetyl-L-homoserine + Methanethiol <=> L-Methionine + Acetate (R00651, EC 2.5.1.49). Catalysed by O-acetylhomoserine (thiol)-lyase: FraEuI1c_4697.
5'-Methylthioadenosine => 5'-S-Methyl-5'-thioinosine. 5'-Methylthioadenosine + H2O <=> 5'-S-Methyl-5'-thioinosine + Ammonia (R09660, EC 3.5.4.31). Catalysed by 5-methylthioadenosine/S-adenosylhomocysteine deaminase: FraEuI1c_3626, FraEuI1c_4723, FraEuI1c_4596, FraEuI1c_6392.
1,2-Dihydroxy-5-(methylthio)pent-1-en-3-one => 3-(Methylthio)propanoate. 1,2-Dihydroxy-5-(methylthio)pent-1-en-3-one + Oxygen <=> 3-(Methylthio)propanoate + Formate + CO (R07363, EC 1.13.11.53). Catalysed by 1,2-dihydroxy-3-keto-5-methylthiopentene dioxygenase: FraEuI1c_5779.
S-Inosyl-L-homocysteine => S-Adenosyl-L-homocysteine. S-Adenosyl-L-homocysteine + H2O <=> S-Inosyl-L-homocysteine + Ammonia (R00193, EC 3.5.4.28). Catalysed by 5-methylthioadenosine/S-adenosylhomocysteine deaminase: FraEuI1c_3626, FraEuI1c_4723, FraEuI1c_4596, FraEuI1c_6392.
L-Homoserine => O-Acetyl-L-homoserine. Acetyl-CoA + L-Homoserine <=> CoA + O-Acetyl-L-homoserine (R01776, EC 2.3.1.31). Catalysed by homoserine O-acetyltransferase/O-succinyltransferase: FraEuI1c_4696.
O-Acetyl-L-homoserine => L-Homocysteine. O-Acetyl-L-homoserine + Hydrogen sulfide <=> L-Homocysteine + Acetate (R01287, EC 2.5.1.49). Catalysed by O-acetylhomoserine (thiol)-lyase: FraEuI1c_4697.
O-Acetyl-L-homoserine => L-Homocysteine. O-Acetyl-L-homoserine + Thiosulfate + Thioredoxin + H+ <=> L-Homocysteine + Sulfite + Thioredoxin disulfide + Acetate (R02026). Catalysed by cystathionine gamma-synthase: FraEuI1c_6724; O-acetylhomoserine (thiol)-lyase: FraEuI1c_4697.
O-Acetyl-L-homoserine => L-Cystathionine. O-Acetyl-L-homoserine + L-Cysteine <=> L-Cystathionine + Acetate (R03217, EC 2.5.1.48). Catalysed by cystathionine gamma-synthase: FraEuI1c_6724.
O-Succinyl-L-homoserine => 2-Oxobutanoate. O-Succinyl-L-homoserine + H2O <=> 2-Oxobutanoate + Succinate + Ammonia (R00999, EC 2.5.1.48). Catalysed by cystathionine gamma-synthase: FraEuI1c_6724.
2-Oxobutanoate <=> (S)-2-Aminobutanoate. (S)-2-Aminobutanoate + 2-Oxoglutarate <=> 2-Oxobutanoate + L-Glutamate (R10991, EC 2.6.1.42). Catalysed by branched-chain amino acid aminotransferase: FraEuI1c_1024.
(S)-2-Aminobutanoate => gamma-L-Glutamyl-L-2-aminobutyrate. ATP + L-Glutamate + (S)-2-Aminobutanoate <=> ADP + Orthophosphate + gamma-L-Glutamyl-L-2-aminobutyrate (R10993, EC 6.3.2.2). Catalysed by glutamate---cysteine ligase: FraEuI1c_6653, FraEuI1c_7152.
gamma-L-Glutamyl-L-2-aminobutyrate => Ophthalmate. ATP + gamma-L-Glutamyl-L-2-aminobutyrate + Glycine <=> ADP + Orthophosphate + Ophthalmate (R10994, EC 6.3.2.3). Catalysed by glutathione synthase: FraEuI1c_1527.
O-Succinyl-L-homoserine => L-Homocysteine. O-Succinyl-L-homoserine + Hydrogen sulfide <=> L-Homocysteine + Succinate (R01288, EC 2.5.1.48). Catalysed by cystathionine gamma-synthase: FraEuI1c_6724.
3-Sulfino-L-alanine => 3-Sulfinylpyruvate. 3-Sulfino-L-alanine + 2-Oxoglutarate <=> 3-Sulfinylpyruvate + L-Glutamate (R02619, EC 2.6.1.1). Catalysed by aspartate aminotransferase: FraEuI1c_6242.
Mercaptopyruvate => Pyruvate. Mercaptopyruvate + Thioredoxin <=> Hydrogen sulfide + Pyruvate + Thioredoxin disulfide (R03105, EC 2.8.1.2). Catalysed by thiosulfate/3-mercaptopyruvate sulfurtransferase: FraEuI1c_4735, FraEuI1c_6347, FraEuI1c_2014.
L-Cysteine <=> Mercaptopyruvate. L-Cysteine + 2-Oxoglutarate <=> Mercaptopyruvate + Glutamate (R00896, EC 2.6.1.1). Catalysed by aspartate aminotransferase: FraEuI1c_6242.
L-Cysteate <=> 3-Sulfopyruvate. L-Cysteate + 2-Oxoglutarate <=> 3-Sulfopyruvate + L-Glutamate (R02433, EC 2.6.1.1). Catalysed by aspartate aminotransferase: FraEuI1c_6242.
O-Phospho-L-serine <=> 3-Phosphonooxypyruvate. O-Phospho-L-serine + 2-Oxoglutarate <=> 3-Phosphonooxypyruvate + L-Glutamate (R04173, EC 2.6.1.52). Catalysed by phosphoserine aminotransferase: FraEuI1c_7096.
3-Phosphonooxypyruvate <=> 3-Phospho-D-glycerate. 3-Phospho-D-glycerate + NAD+ <=> 3-Phosphonooxypyruvate + NADH + H+ (R01513, EC 1.1.1.95). Catalysed by D-3-phosphoglycerate dehydrogenase / 2-oxoglutarate reductase: FraEuI1c_1016, FraEuI1c_3545, FraEuI1c_5629.
1-Aminocyclopropane-1-carboxylate => 2-Oxobutanoate. 1-Aminocyclopropane-1-carboxylate + H2O <=> 2-Oxobutanoate + Ammonia (R00997, EC 3.5.99.7). Catalysed by 1-aminocyclopropane-1-carboxylate deaminase: FraEuI1c_5812.
(2R)-3-Sulfolactate <=> 3-Sulfopyruvate. (2R)-3-Sulfolactate + NAD+ <=> 3-Sulfopyruvate + NADH + H+ (R07136, EC 1.1.1.37). Catalysed by malate dehydrogenase: FraEuI1c_4622.

Modules complete in this genome
Methionine degradation (M00035)
